Organism: Cucumis sativus
Source: MapMan bin assignment (MapMan store resource 536)

Genes assigned to this bin (1):
- csav3_6g049160

MapMan bin: Cell wall organisation > cutin and suberin > cuticular lipid formation > epoxidation > fatty acid epoxygenase (CYP77B)
Identifier: 21.9.1.8.1
Parent bin: Cell wall organisation > cutin and suberin > cuticular lipid formation > epoxidation
